# Protein translocation > chloroplast > outer envelope TOC translocation system > regulatory factor (Toc12)

Organism: Carpinus fangiana
Source: MapMan bin assignment (PLAZA 5.0)

Genes assigned to this bin (1):
- Cfa001871

Identifier: 23.1.2.5
Parent bin: Protein translocation > chloroplast > outer envelope TOC translocation system
